Glycine, serine, alanine, and threonine metabolism in Lactobacillus sanfranciscensis DSM 20451
Subsystem of AGORA2 Lactobacillus sanfranciscensis DSM 20451, a genome-scale metabolic model of Lactobacillus sanfranciscensis DSM 20451, version 2.01. It holds 4 reactions and 5 genes.
Reactions are grouped by the subsystem they have in other AGORA2 strains.

1. aspartate-semialdehyde dehydrogenase, EC 1.2.1.11
   L-Aspartate 4-semialdehyde + NADP+ + phosphate ⇌ 4-Phospho-L-aspartate + H+ + NADPH  (cytoplasm)
   Genes: FD36_RS05180

2. aspartate kinase, EC 2.7.2.4
   L-aspartate + ATP ⇌ 4-Phospho-L-aspartate + ADP  (cytoplasm)
   Genes: FD36_RS05210

3. Glycine Hydroxymethyltransferase, Reversible, EC 2.1.2.1
   L-serine + 5,6,7,8-Tetrahydrofolate ⇌ Glycine + H2O + 5,10-Methylenetetrahydrofolate  (cytoplasm)
   Genes: FD36_RS04380 or FD36_RS00385

4. 3-Phospho-D-glycerateNAD+ 2-oxidoreductase, EC 1.1.1.95
   3-Phospho-D-glycerate + NAD+ ⇌ 3-phosphonatooxypyruvate(3-) + H+ + NADH  (cytoplasm)
   Genes: FD36_RS05705

Genes: FD36_RS05180, FD36_RS05210, FD36_RS04380, FD36_RS00385, FD36_RS05705